UDP-N-acetyl-alpha-D-glucosamine biosynthesis in Oreocharis arfaki

Class: Nucleotide-sugar biosynthesis. Proteins placed by automatic annotation (unreviewed entries).

Sub-pathway: N-acetyl-alpha-D-glucosamine 1-phosphate from alpha-D-glucosamine 6-phosphate (route I)
Step 1 of 2: glucosamine-phosphate N-acetyltransferase (EC 2.3.1.4). Genes: Gnpnat1 (OREARF_R10165, A0A7K6KB42)
  D-glucosamine 6-phosphate + acetyl-CoA = N-acetyl-D-glucosamine 6-phosphate + CoA + H(+) [RHEA:10292]
Step 2 of 2: phosphoacetylglucosamine mutase (EC 5.4.2.3). Genes: Pgm3 (OREARF_R13556, A0A7K6JTY6)
  N-acetyl-alpha-D-glucosamine 1-phosphate = N-acetyl-D-glucosamine 6-phosphate [RHEA:23804]

Sub-pathway: alpha-D-glucosamine 6-phosphate from D-fructose 6-phosphate
Step 1 of 1: glutamine--fructose-6-phosphate transaminase (isomerizing) (EC 2.6.1.16). Genes: Gfpt1 (OREARF_R05423, A0A7K6KP90)
  D-fructose 6-phosphate + L-glutamine = D-glucosamine 6-phosphate + L-glutamate [RHEA:13237]
